Organism: Miscanthus sinensis
Source: MapMan bin assignment (PLAZA 5.0)

Genes assigned to this bin (1):
- MisinT452900

MapMan bin: Amino acid metabolism > biosynthesis > pyruvate family > alanine > alanine aminotransferase
Identifier: 4.1.3.1.1
Parent bin: Amino acid metabolism > biosynthesis > pyruvate family > alanine
